Organism: Flavobacterium pallidum. Proteins placed by automatic annotation (unreviewed entries).

Member: starch synthase (EC 2.4.1.21). Genes: glgA (HYN49_09710, A0A2S1SLM2)
  [(1->4)-alpha-D-glucosyl](n) + ADP-alpha-D-glucose = [(1->4)-alpha-D-glucosyl](n+1) + ADP + H(+) [RHEA:18189]
Other members. Genes: glgB (HYN49_12700, A0A2S1SJV5)

Pathway: glycogen biosynthesis (glycan biosynthesis) in Flavobacterium pallidum.
